# Mismatch repair - Bacteroides xylanisolvens
KEGG pathway bxy03430
Organism: Bacteroides xylanisolvens (Prokaryotes > Bacteria > Bacteroidota > Bacteroides)
Projected from a reference pathway through KEGG orthologs, so not all of it need apply to this organism.
Class: Genetic Information Processing > Replication and repair

Genes:
BXY_04740: DNA ligase, NAD-dependent [K01972; EC 6.5.1.2]
BXY_10790: DNA polymerase III, alpha subunit [K02337; EC 2.7.7.7]
BXY_43350: DNA polymerase III, beta subunit [K02338; EC 2.7.7.7]
BXY_04790: DNA polymerase III, delta subunit [K02340; EC 2.7.7.7]
BXY_48710: DNA polymerase III, gamma/tau subunits [K02341; EC 2.7.7.7]
BXY_43340: DNA polymerase III, epsilon subunit and related 3'-5' exonucleases [K02342; EC 2.7.7.7]
BXY_44330: DNA polymerase III, epsilon subunit and related 3'-5' exonucleases [K02342; EC 2.7.7.7]
BXY_46260: DNA polymerase III, tau subunit [K02343; EC 2.7.7.7]
BXY_19230: DNA mismatch repair protein MutS [K03555]
BXY_47420: DNA mismatch repair protein MutL [K03572]
BXY_30040: Exodeoxyribonuclease VII large subunit [K03601; EC 3.1.11.6]
BXY_17650: Superfamily I DNA and RNA helicases [K03657; EC 5.6.2.4]
BXY_33880: Superfamily I DNA and RNA helicases [K03657; EC 5.6.2.4]
BXY_23160: DNA adenine methylase (dam) [K06223; EC 2.1.1.72]
BXY_38060: DNA mismatch repair protein MutS2 [K07456]
BXY_30510: single-stranded-DNA-specific exonuclease [K07462; EC 3.1.-.-]
